Organism: Phenylobacterium zucineum HLK1. Proteins placed by automatic annotation (unreviewed entries).

Sub-pathway: 2-amino-4-hydroxy-6-hydroxymethyl-7,8-dihydropteridine diphosphate from 7,8-dihydroneopterin triphosphate
Step 3 of 4: dihydroneopterin aldolase (EC 4.1.2.25). Genes: PHZ_c2849 (B4R8E0)
  7,8-dihydroneopterin = 6-hydroxymethyl-7,8-dihydropterin + glycolaldehyde [RHEA:10540]

Sub-pathway: 7,8-dihydrofolate from 2-amino-4-hydroxy-6-hydroxymethyl-7,8-dihydropteridine diphosphate and 4-aminobenzoate
Step 1 of 2: dihydropteroate synthase (EC 2.5.1.15). Genes: folP (PHZ_c3282, B4RAU3)
  (7,8-dihydropterin-6-yl)methyl diphosphate + 4-aminobenzoate = 7,8-dihydropteroate + diphosphate [RHEA:19949]
Step 2 of 2: tetrahydrofolate synthase (EC 6.3.2.17); dihydrofolate synthase (EC 6.3.2.12). Genes: PHZ_c0198 (B4RCL3)
  (6S)-5,6,7,8-tetrahydrofolyl-(gamma-L-Glu)(n) + L-glutamate + ATP = (6S)-5,6,7,8-tetrahydrofolyl-(gamma-L-Glu)(n+1) + ADP + phosphate + H(+) [RHEA:10580]
  7,8-dihydropteroate + L-glutamate + ATP = 7,8-dihydrofolate + ADP + phosphate + H(+) [RHEA:23584]
  (6R)-5,10-methylenetetrahydrofolyl-(gamma-L-Glu)(n) + L-glutamate + ATP = (6R)-5,10-methylenetetrahydrofolyl-(gamma-L-Glu)(n+1) + ADP + phosphate + H(+) [RHEA:51912]
  10-formyltetrahydrofolyl-(gamma-L-Glu)(n) + L-glutamate + ATP = 10-formyltetrahydrofolyl-(gamma-L-Glu)(n+1) + ADP + phosphate + H(+) [RHEA:51904]

Sub-pathway: 5,6,7,8-tetrahydrofolate from 7,8-dihydrofolate
Step 1 of 1: dihydrofolate reductase (EC 1.5.1.3). Genes: folA (PHZ_c0817, B4RGA7)
  (6S)-5,6,7,8-tetrahydrofolate + NADP(+) = 7,8-dihydrofolate + NADPH + H(+) [RHEA:15009]

Not placed at a step:
Other members. Genes: folK (PHZ_c1883, B4RCV7)

Pathway: tetrahydrofolate biosynthesis (cofactor biosynthesis) in Phenylobacterium zucineum HLK1.
